Organism: Homo sapiens
Category: Metabolic

Summary
4-Methyldocosanoylcarnitine is an acylcarnitine. The general role of acylcarnitines is to transport acyl-groups, organic acids and fatty acids, from the cytoplasm into the mitochondria so that they can be broken down to produce energy. As part of this process, 4-methyldocosanoic acid is first transported into the cell via the long-chain fatty acid transport protein 1 (FATP1). Once inside the cell it undergoes a reaction to form an acyl-CoA derivative called 4-methyldocosanoyl-CoA. This reaction is facilitated by the long-chain fatty-acid CoA ligase 1 protein, which adds a CoA moiety to appropriate acyl groups. Many acyl-CoA groups will then further react with other zwitterionic compounds such as carnitine (to form acylcarnitines) and amino acids (to form acyl amides). The carnitine needed to form acylcarnitines inside the cell is transported into the cell by the organic cation/carnitine transporter 2. In forming an acylcarnitine derivative, 4-methyldocosanoyl-CoA reacts with L-carnitine to form 4-methyldocosanoylcarnitine. This reaction is catalyzed by carnitine O-palmitoyltransferase. This enzyme resides in the mitochondrial outer membrane. While this reaction takes place, the 4-methyldocosanoylcarnitine is moved into the mitochondrial intermembrane space. Following the reaction, the newly synthesized acylcarnitine is transported into the mitochondrial matrix by a mitochondrial carnitine/acylcarnitine carrier protein found in the mitochondrial inner membrane. Once in the matrix, 4-methyldocosanoylcarnitine can react with the carnitine O-palmitoyltransferase 2 enzyme found in the mitochondrial inner membrane to once again form 4-methyldocosanoyl-CoA and L-carnitine. 4-Methyldocosanoyl-CoA then enters into the mitochondrial beta-oxidation pathway to form aceytl-CoA. Acetyl-CoA can go on to enter the TCA cycle, or it can react with L-carnitine to form L-acetylcarnitine in a reaction catalyzed by Carnitine O-acetyltransferase. This reaction can occur in both directions, and L-acetylcarnitine and CoA can react to form acetyl-CoA and L-carnitine in certain circumstances. Finally, acetyl-CoA in the cytosol can be catalyzed by acetyl-CoA carboxylase 1 to form malonyl-CoA, which inhibits the action of carnitine O-palmitoyltransferase 1, thereby preventing 4-methyldocosanoylcarnitine from forming and thereby preventing it from being transported into the mitochondria.

Reactions among these elements
1. Malonyl-CoA => Acetyl-CoA + Carbon dioxide; catalyst: Malonyl-CoA decarboxylase, mitochondrial (MLYCD)
2. Acetyl-CoA + L-Carnitine <=> L-Acetylcarnitine + Coenzyme A; catalyst: Carnitine O-acetyltransferase (CRAT)
3. L-Acetylcarnitine + L-Carnitine => Acetyl-CoA + Coenzyme A; catalyst: Carnitine O-acetyltransferase (CRAT)
4. Acetyl-CoA => Malonyl-CoA; catalyst: Acetyl-CoA carboxylase 1 (ACACA)

Proteins
Carnitine O-palmitoyltransferase 1, liver isoform (CPT1A, P50416); Long-chain fatty acid transport protein 1 (SLC27A1, Q6PCB7); Mitochondrial carnitine/acylcarnitine carrier protein (SLC25A20, O43772); Long-chain-fatty-acid--CoA ligase 1 (ACSL1, P33121); Acetyl-CoA carboxylase 1 (ACACA, Q13085); Malonyl-CoA decarboxylase, mitochondrial (MLYCD, O95822); Carnitine O-palmitoyltransferase 2, mitochondrial (CPT2, P23786); Carnitine O-acetyltransferase (CRAT, P43155); Transporter

Genes in the diagram
SLC22A5

Compounds and other labels in the diagram
Acetyl-CoA; Adenosine monophosphate; Adenosine triphosphate; Biotin; Carbon dioxide; Coenzyme A; Fatty Acids; L-Acetylcarnitine; L-Carnitine; Magnesium; Malonyl-CoA; Manganese; Pyrophosphate

Pathway: Acylcarnitine 4-Methyldocosanoylcarnitine (PW125212)